Degradation of flavonoids - Phaeobacter gallaeciensis DSM 26640
KEGG pathway pgd00946
Organism: Phaeobacter gallaeciensis DSM 26640 (Prokaryotes > Bacteria > Alphaproteobacteria > Phaeobacter)
The steps and any description are KEGG's general ones. This genome's genes are matched to them by orthology.
Class: Metabolism > Biosynthesis of other secondary metabolites

Flavonoids are polyphenolic compounds with the C6-C3-C6 skeleton structure. Natural flavonoids, including their O-glycoside and C-glycoside forms, are synthesized as plant secondary metabolites and thus ubiquitously found in foods of plant origin. Because of the potential health benefits of dietary flavonoids, there has been much interest in characterizing the involvement of gut microbiome and identifying key metabolites and their interactions. For example, equol metabolized from soy products is known to have estrogenic activity.

## Reactions
  Daidzin => Daidzein. Daidzin + H2O <=> Daidzein + beta-D-Glucose (R13051, EC 3.2.1.21). Catalysed by beta-glucosidase: Gal_02707.
  Genistin => Genistein. Genistin + H2O <=> Genistein + beta-D-Glucose (R13052, EC 3.2.1.21). Catalysed by beta-glucosidase: Gal_02707.
  Isoquercitrin => Quercetin. Isoquercitrin + H2O <=> Quercetin + beta-D-Glucose (R13065, EC 3.2.1.21). Catalysed by beta-glucosidase: Gal_02707.
  Naringenin 7-O-beta-D-glucoside => Naringenin. Naringenin 7-O-beta-D-glucoside + H2O <=> Naringenin + beta-D-Glucose (R13081, EC 3.2.1.21). Catalysed by beta-glucosidase: Gal_02707.
